Butanoate metabolism - Burkholderia latens
KEGG pathway blat00650
Organism: Burkholderia latens (Prokaryotes > Bacteria > Betaproteobacteria > Burkholderia)
Genes are placed on KEGG's reference pathway by orthology. The organism may not use every step.
Class: Metabolism > Carbohydrate metabolism

Ketone body biosynthesis, acetyl-CoA => acetoacetate/3-hydroxybutyrate/acetone (module M00088, partly present):
(1) Acetyl-CoA <=> Acetoacetyl-CoA. 2 Acetyl-CoA <=> CoA + Acetoacetyl-CoA (R00238, EC 2.3.1.9). Catalysed by acetyl-CoA C-acetyltransferase: WK25_08650, WK25_13365, WK25_17165, WK25_17825.
(2) Acetoacetyl-CoA + Acetyl-CoA => (S)-3-Hydroxy-3-methylglutaryl-CoA. Reaction R01978. No gene is listed for this step.
(3) (S)-3-Hydroxy-3-methylglutaryl-CoA => Acetoacetate + Acetyl-CoA. (S)-3-Hydroxy-3-methylglutaryl-CoA <=> Acetyl-CoA + Acetoacetate (R01360, EC 4.1.3.4). Catalysed by hydroxymethylglutaryl-CoA lyase: WK25_08270, WK25_14330, WK25_22630.
(4) Acetoacetate <=> (R)-3-Hydroxybutanoate. (R)-3-Hydroxybutanoate + NAD+ <=> Acetoacetate + NADH + H+ (R01361, EC 1.1.1.30). Catalysed by 3-hydroxybutyrate dehydrogenase: WK25_10760, WK25_15970, WK25_19570.
(5) From the product of step 3: Acetoacetate => Acetone. Acetoacetate <=> Acetone + CO2 (R01366, EC 4.1.1.4). Catalysed by acetoacetate decarboxylase: WK25_15965, WK25_19575.

GABA (gamma-Aminobutyrate) shunt (module M00027, partly present):
(1) L-Glutamate => 4-Aminobutanoate. Reaction R00261. No gene is listed for this step.
(2) 4-Aminobutanoate <=> Succinate semialdehyde. 4-Aminobutanoate + 2-Oxoglutarate <=> Succinate semialdehyde + L-Glutamate (R01648, EC 2.6.1.19). Catalysed by 4-aminobutyrate aminotransferase: WK25_28550.
(3) Succinate semialdehyde => Succinate. Succinate semialdehyde + NAD+ + H2O <=> Succinate + NADH + H+ (R00713, EC 1.2.1.16). Catalysed by succinate-semialdehyde dehydrogenase / glutarate-semialdehyde dehydrogenase: WK25_00415, gabD (WK25_19180), WK25_24345, gabD (WK25_28555). Alternatively: Succinate semialdehyde + NADP+ + H2O <=> Succinate + NADPH + H+ (R00714, EC 1.2.1.16, 1.2.1.79). Catalysed by succinate-semialdehyde dehydrogenase / glutarate-semialdehyde dehydrogenase: WK25_00415, gabD, WK25_24345.

Further reactions:
- Acetoacetate <=> Acetoacetyl-CoA. Succinyl-CoA + Acetoacetate <=> Succinate + Acetoacetyl-CoA (R00410, EC 2.8.3.5). Catalysed by 3-oxoacid CoA-transferase subunit A: WK25_07165; 3-oxoacid CoA-transferase subunit B: WK25_07170.
- Propan-2-ol <=> Acetone. Propan-2-ol + NAD+ <=> Acetone + NADH + H+ (R10703, EC 1.1.1.-). Catalysed by alcohol dehydrogenase: WK25_24510.
- Succinate <=> Fumarate. Quinone + Succinate <=> Hydroquinone + Fumarate (R02164, EC 1.3.5.1). Catalysed by succinate dehydrogenase flavoprotein subunit: WK25_17490, WK25_22275; succinate dehydrogenase iron-sulfur subunit: sdhB (WK25_16410), sdhB (WK25_17485), sdhB (WK25_22280); succinate dehydrogenase cytochrome b subunit: WK25_17500, WK25_22265; succinate dehydrogenase membrane anchor subunit: WK25_17495, WK25_22270.
- (R)-Malate <=> Pyruvate. (R)-Malate + NAD+ <=> Pyruvate + CO2 + NADH + H+ (R00215, EC 1.1.1.83). Catalysed by tartrate dehydrogenase/decarboxylase / D-malate dehydrogenase: WK25_19540.
- Pyruvate => (S)-2-Acetolactate. (S)-2-Acetolactate + CO2 <=> 2 Pyruvate (R00226, EC 2.2.1.6). Catalysed by acetolactate synthase I/II/III large subunit: WK25_02010, WK25_11050, WK25_21525, WK25_25805; acetolactate synthase I/III small subunit: WK25_11045.
- (R)-Acetoin <=> (R,R)-Butane-2,3-diol. (R,R)-Butane-2,3-diol + NAD+ <=> (R)-Acetoin + NADH + H+ (R02946, EC 1.1.1.4). Catalysed by (R,R)-butanediol dehydrogenase / meso-butanediol dehydrogenase / diacetyl reductase: WK25_25120.
- Diacetyl => (R)-Acetoin. (R)-Acetoin + NAD+ <=> Diacetyl + NADH + H+ (R02855, EC 1.1.1.303). Catalysed by (R,R)-butanediol dehydrogenase / meso-butanediol dehydrogenase / diacetyl reductase: WK25_25120.
- Butanal => Butanoyl-CoA. Butanal + CoA + NAD+ <=> Butanoyl-CoA + NADH + H+ (R01172, EC 1.2.1.10). Catalysed by acetaldehyde dehydrogenase: WK25_27485.
- Crotonoyl-CoA => Butanoyl-CoA. Butanoyl-CoA + NAD+ <=> Crotonoyl-CoA + NADH + H+ (R01171, EC 1.3.1.44). Catalysed by enoyl-[acyl-carrier protein] reductase / trans-2-enoyl-CoA reductase (NAD+): WK25_28815.
- Crotonoyl-CoA <=> (S)-3-Hydroxybutanoyl-CoA. (S)-3-Hydroxybutanoyl-CoA <=> Crotonoyl-CoA + H2O (R03026, EC 4.2.1.17). Catalysed by enoyl-CoA hydratase: WK25_00070.
- (S)-3-Hydroxybutanoyl-CoA <=> Acetoacetyl-CoA. (S)-3-Hydroxybutanoyl-CoA + NAD+ <=> Acetoacetyl-CoA + NADH + H+ (R01975, EC 1.1.1.35). Catalysed by 3-hydroxyacyl-CoA dehydrogenase: WK25_09260, WK25_13180, WK25_13895.
- (S)-3-Hydroxybutanoyl-CoA <=> Acetoacetyl-CoA. (S)-3-Hydroxybutanoyl-CoA + NADP+ <=> Acetoacetyl-CoA + NADPH + H+ (R01976, EC 1.1.1.157). Catalysed by 3-hydroxybutyryl-CoA dehydrogenase: WK25_17160, WK25_25150.
- (R)-3-Hydroxybutanoyl-CoA <=> Acetoacetyl-CoA. (R)-3-Hydroxybutanoyl-CoA + NADP+ <=> Acetoacetyl-CoA + NADPH + H+ (R01977, EC 1.1.1.36). Catalysed by acetoacetyl-CoA reductase: WK25_08645, WK25_13360, WK25_24525.
- (R)-3-Hydroxybutanoyl-CoA <=> Poly-beta-hydroxybutyrate. n (R)-3-Hydroxybutanoyl-CoA <=> Poly-beta-hydroxybutyrate + n CoA (R04254, EC 2.3.1.304). Catalysed by poly[(R)-3-hydroxyalkanoate] polymerase subunit PhaC: WK25_08655, WK25_24520.
- Poly-beta-hydroxybutyrate <=> (R)-3-((R)-3-Hydroxybutanoyloxy)butanoate. Poly-beta-hydroxybutyrate + H2O <=> Poly[(R)-3-hydroxybutanoate]x + (R)-3-((R)-3-Hydroxybutanoyloxy)butanoate (R05118, EC 3.1.1.75). Catalysed by poly(3-hydroxybutyrate) depolymerase: WK25_11360, WK25_21315.
- (R)-3-((R)-3-Hydroxybutanoyloxy)butanoate <=> (R)-3-Hydroxybutanoate. (R)-3-((R)-3-Hydroxybutanoyloxy)butanoate + H2O <=> 2 (R)-3-Hydroxybutanoate (R00048, EC 3.1.1.22). Catalysed by hydroxybutyrate-dimer hydrolase: WK25_03915.
- Succinyl-CoA <=> Succinate. Succinyl-CoA + Acetate <=> Acetyl-CoA + Succinate (R10343, EC 2.8.3.18). Catalysed by succinyl-CoA:acetate CoA-transferase: WK25_23180.
- meso-2,3-Butanediol <=> (S)-Acetoin. meso-2,3-Butanediol + NAD+ <=> (S)-Acetoin + NADH + H+ (R10504, EC 1.1.1.-). Catalysed by (R,R)-butanediol dehydrogenase / meso-butanediol dehydrogenase / diacetyl reductase: WK25_25120.
